Target: AHI1-DT
Organism: Homo sapiens
Evidence: text mining, prediction, high-throughput screens or automatic expansion of pathway diagrams; not curated as such by hand
Identifier: P0C7V0
Protein name: Putative uncharacterized protein encoded by LINC00271

Text-mined or predicted regulation:
- Transcription factors without a cited paper, each regulates transcription of AHI1-DT: CTCF, FOXA1, GATA2, GATA3, RUNX1, STAT1, TFAP2C [PAZAR, DoRothEA confidence D]; DUX4, OTX2 [ReMap, DoRothEA confidence D]; E2F1, TCF4 [ENCODE-proximal]